# Monobactam biosynthesis - Allosphingosinicella flava
KEGG pathway sflv00261
Organism: Allosphingosinicella flava (Prokaryotes > Bacteria > Alphaproteobacteria > Allosphingosinicella)
Genes are placed on KEGG's reference pathway by orthology. The organism may not use every step.
Class: Metabolism > Biosynthesis of other secondary metabolites

## Reactions
L-Aspartate => 4-Phospho-L-aspartate. ATP + L-Aspartate <=> ADP + 4-Phospho-L-aspartate (R00480, EC 2.7.2.4). Catalysed by aspartate kinase: IC614_11635.
Pyruvate + L-Aspartate 4-semialdehyde => (2S,4S)-4-Hydroxy-2,3,4,5-tetrahydrodipicolinate. L-Aspartate 4-semialdehyde + Pyruvate <=> (2S,4S)-4-Hydroxy-2,3,4,5-tetrahydrodipicolinate + H2O (R10147, EC 4.3.3.7). Catalysed by 4-hydroxy-tetrahydrodipicolinate synthase: IC614_03475.
(2S,4S)-4-Hydroxy-2,3,4,5-tetrahydrodipicolinate => 2,3,4,5-Tetrahydrodipicolinate. 2,3,4,5-Tetrahydrodipicolinate + NAD+ + H2O <=> (2S,4S)-4-Hydroxy-2,3,4,5-tetrahydrodipicolinate + NADH + H+ (R04198, EC 1.17.1.8). Catalysed by 4-hydroxy-tetrahydrodipicolinate reductase: IC614_06090.
(2S,4S)-4-Hydroxy-2,3,4,5-tetrahydrodipicolinate => 2,3,4,5-Tetrahydrodipicolinate. 2,3,4,5-Tetrahydrodipicolinate + NADP+ + H2O <=> (2S,4S)-4-Hydroxy-2,3,4,5-tetrahydrodipicolinate + NADPH + H+ (R04199, EC 1.17.1.8). Catalysed by 4-hydroxy-tetrahydrodipicolinate reductase: IC614_06090.

## Other genes on the map
IC614_04170: aspartate-semialdehyde dehydrogenase [K00133; EC 1.2.1.11]
